Ribosome biogenesis in eukaryotes - Papilio machaon (common yellow swallowtail)
KEGG pathway pmac03008
Organism: Papilio machaon (common yellow swallowtail) (Eukaryotes > Animals > Insects > Lepidoptera)
Projected from a reference pathway through KEGG orthologs, so not all of it need apply to this organism.
Class: Genetic Information Processing > Translation

[Genes]
  CkIIbeta (106711786): casein kinase II subunit beta [K03115]
  CkIIalpha (106708972): casein kinase II subunit alpha isoform X1 [K03097; EC 2.7.11.1]
  Mat89Ba (106714640): nucleolar protein 6 [K14544]
  106720836: ribosomal RNA-processing protein 7 homolog [K14545]
  106707910: uncharacterized protein LOC106707910 [K14546]
  l(3)72Dn (106719119): cirhin [K14548]
  106718076: U3 small nucleolar RNA-associated protein 15 homolog [K14549]
  l(2)k09022 (106714259): HEAT repeat-containing protein 1 [K14550]
  l(2)05287 (106717711): WD repeat-containing protein 75-like [K14552]
  wcd (106717423): U3 small nucleolar RNA-associated protein 18 homolog [K14553]
  106717822: WD repeat-containing protein 36 [K14554]
  106718221: transducin beta-like protein 3 [K14555]
  106718001: LOW QUALITY PROTEIN: WD repeat-containing protein 3 [K14556]
  106713729: U3 small nucleolar RNA-associated protein 6 homolog [K14557]
  106720119: periodic tryptophan protein 2 homolog [K14558]
  106711276: U3 small nucleolar ribonucleoprotein protein MPP10 [K14559]
  106719501: U3 small nucleolar ribonucleoprotein protein IMP3 [K14560]
  106719316: LOW QUALITY PROTEIN: U3 small nucleolar ribonucleoprotein protein IMP4 [K14561]
  Fib (106707953): rRNA 2'-O-methyltransferase fibrillarin [K14563; EC 2.1.1.-]
  106708086: nucleolar protein 56 [K14564]
  nop5 (106712771): nucleolar protein 58 [K14565]
  hoip (106720749): NHP2-like protein 1 [K12845]
  Nop60B (106713410): H/ACA ribonucleoprotein complex subunit 4 [K11131; EC 5.4.99.-]
  NHP2 (106709452): H/ACA ribonucleoprotein complex subunit 2-like protein [K11129]
  106719064: H/ACA ribonucleoprotein complex subunit 2-like protein [K11129]
  Gar1 (106712786): probable H/ACA ribonucleoprotein complex subunit 1 [K11128]
  Nop10 (106721593): H/ACA ribonucleoprotein complex subunit 3 [K11130]
  Bka (106719481): rRNA-processing protein FCF1 homolog [K14566]
  106721041: U3 small nucleolar RNA-associated protein 14 homolog [K14567]
  drosha (106711385): LOW QUALITY PROTEIN: ribonuclease 3 [K03685; EC 3.1.26.3]
  Nep1 (106719614): ribosomal RNA small subunit methyltransferase NEP1 [K14568; EC 2.1.1.260]
  106714635: ribosome biogenesis protein BMS1 homolog [K14569]
  l(1)G0020 (106720814): polycomb protein l(1)G0020 [K14521; EC 2.3.1.-]
  Rtc1 (106719312): probable RNA 3'-terminal phosphate cyclase-like protein [K11108]
  Pop1 (106719115): ribonucleases P/MRP protein subunit POP1 [K01164; EC 3.1.26.5]
  Pop4 (106713657): ribonuclease P protein subunit p29 [K03538; EC 3.1.26.5]
  Pop5 (106720275): ribonuclease P/MRP protein subunit POP5 [K03537; EC 3.1.26.5]
  Rpp25 (106710779): ribonuclease P protein subunit p25-like protein [K14525; EC 3.1.26.5]
  Rpp20 (106717863): ribonuclease P protein subunit p20 isoform X1 [K14527; EC 3.1.26.5]
  Rpp30 (106720602): ribonuclease P protein subunit p30 [K03539; EC 3.1.26.5]
  106709729: uncharacterized protein LOC106709729 [K14530; EC 3.1.26.5]
  106715494: RNA exonuclease 1 homolog [K14570; EC 3.1.-.-]
  106717905: exonuclease GOR-like isoform X1 [K14570; EC 3.1.-.-]
  Rexo5 (106719120): putative RNA exonuclease NEF-sp [K14570; EC 3.1.-.-]
  106708764: probable oligoribonuclease isoform X1 [K13288; EC 3.1.-.-]
  pcm (106721332): 5'-3' exoribonuclease 1 [K12618; EC 3.1.13.-]
  Non1 (106715558): nucleolar GTP-binding protein 1-like [K06943]
  Ns2 (106719213): nucleolar GTP-binding protein 2 [K14537]
  Ns1 (106721331): guanine nucleotide-binding protein-like 3 homolog [K14538]
  smid (106708437): nuclear valosin-containing protein-like [K14571]
  106716492: midasin-like [K14572]
  106719355: RNA-binding protein 28-like [K14573]
  106714670: RNA-binding protein NOB1 [K11883]
  Ran (106720185): GTP-binding nuclear protein Ran [K07936]
  emb (106709586): exportin-1 [K14290]
  Nmd3 (106717921): 60S ribosomal export protein NMD3 [K07562]
  106708375: uncharacterized protein LOC106708375 [K14284]
  sbr (106719815): nuclear RNA export factor 1 [K14284]
  106721759: nuclear RNA export factor 2-like [K14284]
  Nxt1 (106721554): NTF2-related export protein [K14285]
  eIF6 (106710340): eukaryotic translation initiation factor 6 [K03264]
  Sbds (106720244): ribosome maturation protein SBDS [K14574]
  106716380: elongation factor Tu GTP-binding domain-containing protein 1 isoform X1 [K14536; EC 3.6.5.-]
  Ns3 (106713742): LOW QUALITY PROTEIN: large subunit GTPase 1 homolog [K14539; EC 3.6.1.-]
  106719518: spermatogenesis-associated protein 5 [K14575]
  Ak6 (106719028): adenylate kinase isoenzyme 6 [K18532; EC 2.7.4.3]
  RIOK1 (106713748): serine/threonine-protein kinase RIO1 [K07178; EC 2.7.11.1]
  RIOK2 (106711444): serine/threonine-protein kinase RIO2 [K07179; EC 2.7.11.1]
